Pathway: Taurine and hypotaurine metabolism - Flavobacterium magnum
KEGG pathway fmg00430
Organism: Flavobacterium magnum (Prokaryotes > Bacteria > Bacteroidota > Flavobacterium)
Derived from the reference map by orthology, which does not show that the pathway is active here.
Only part of this genome's gene assignments is listed here.
Class: Metabolism > Metabolism of other amino acids

Reactions:
- Taurine => 5-L-Glutamyl-taurine. (5-L-Glutamyl)-peptide + Taurine <=> Peptide + 5-L-Glutamyl-taurine (R01687, EC 2.3.2.2). Catalysed by gamma-glutamyltranspeptidase / glutathione hydrolase: ggt (HYN48_12300).
